Organism: Paractinoplanes brasiliensis. Proteins placed by automatic annotation (unreviewed entries).

Sub-pathway: IMP from 5-formamido-1-(5-phospho-D-ribosyl)imidazole-4-carboxamide
Step 1 of 1: IMP cyclohydrolase (EC 3.5.4.10); phosphoribosylaminoimidazolecarboxamide formyltransferase (EC 2.1.2.3). Genes: purH (C8E87_2350, A0A4R6JQN8)
  IMP + H2O = 5-formamido-1-(5-phospho-D-ribosyl)imidazole-4-carboxamide [RHEA:18445]
  (6R)-10-formyltetrahydrofolate + 5-amino-1-(5-phospho-beta-D-ribosyl)imidazole-4-carboxamide = 5-formamido-1-(5-phospho-D-ribosyl)imidazole-4-carboxamide + (6S)-5,6,7,8-tetrahydrofolate [RHEA:22192]

Sub-pathway: N(1)-(5-phospho-D-ribosyl)glycinamide from 5-phospho-alpha-D-ribose 1-diphosphate
Step 1 of 2: amidophosphoribosyltransferase (EC 2.4.2.14). Genes: purF (C8E87_3025, A0A4R6JRY5)
  5-phospho-beta-D-ribosylamine + L-glutamate + diphosphate = 5-phospho-alpha-D-ribose 1-diphosphate + L-glutamine + H2O [RHEA:14905]
Step 2 of 2: phosphoribosylamine--glycine ligase (EC 6.3.4.13). Genes: purD (C8E87_3038, A0A4R6JRR8)
  5-phospho-beta-D-ribosylamine + glycine + ATP = N(1)-(5-phospho-beta-D-ribosyl)glycinamide + ADP + phosphate + H(+) [RHEA:17453]

Sub-pathway: N(2)-formyl-N(1)-(5-phospho-D-ribosyl)glycinamide from N(1)-(5-phospho-D-ribosyl)glycinamide (10-formyl THF route)
Step 1 of 1: phosphoribosylglycinamide formyltransferase 1 (EC 2.1.2.2). Genes: purN (C8E87_2351, A0A4R6JQC4)
  N(1)-(5-phospho-beta-D-ribosyl)glycinamide + (6R)-10-formyltetrahydrofolate = N(2)-formyl-N(1)-(5-phospho-beta-D-ribosyl)glycinamide + (6S)-5,6,7,8-tetrahydrofolate + H(+) [RHEA:15053]

Sub-pathway: 5-amino-1-(5-phospho-D-ribosyl)imidazole from N(2)-formyl-N(1)-(5-phospho-D-ribosyl)glycinamide
Step 1 of 2: phosphoribosylformylglycinamidine synthase (EC 6.3.5.3). Genes: purL (C8E87_3028, A0A4R6JRR0), purS (C8E87_3030, A0A4R6JXB9)
  N(2)-formyl-N(1)-(5-phospho-beta-D-ribosyl)glycinamide + L-glutamine + ATP + H2O = 2-formamido-N(1)-(5-O-phospho-beta-D-ribosyl)acetamidine + L-glutamate + ADP + phosphate + H(+) [RHEA:17129]
Step 1 of 2: phosphoribosylformylglycinamidine synthase (EC 6.3.5.3); glutaminase (EC 3.5.1.2). Genes: purQ (C8E87_3029, A0A4R6JRX4)
  N(2)-formyl-N(1)-(5-phospho-beta-D-ribosyl)glycinamide + L-glutamine + ATP + H2O = 2-formamido-N(1)-(5-O-phospho-beta-D-ribosyl)acetamidine + L-glutamate + ADP + phosphate + H(+) [RHEA:17129]
  L-glutamine + H2O = L-glutamate + NH4(+) [RHEA:15889]
Step 2 of 2: phosphoribosylformylglycinamidine cyclo-ligase (EC 6.3.3.1). Genes: purM (C8E87_3024, A0A4R6JS86)
  2-formamido-N(1)-(5-O-phospho-beta-D-ribosyl)acetamidine + ATP = 5-amino-1-(5-phospho-beta-D-ribosyl)imidazole + ADP + phosphate + H(+) [RHEA:23032]

Sub-pathway: 5-amino-1-(5-phospho-D-ribosyl)imidazole-4-carboxylate from 5-amino-1-(5-phospho-D-ribosyl)imidazole (N5-CAIR route)
Step 1 of 2: 5-(carboxyamino)imidazole ribonucleotide synthase (EC 6.3.4.18). Genes: purK (C8E87_2262, A0A4R6JPY1)
  5-amino-1-(5-phospho-beta-D-ribosyl)imidazole + hydrogencarbonate + ATP = 5-carboxyamino-1-(5-phospho-D-ribosyl)imidazole + ADP + phosphate + 2 H(+) [RHEA:19317]
Step 2 of 2: 5-(carboxyamino)imidazole ribonucleotide mutase (EC 5.4.99.18). Genes: purE (C8E87_2261, A0A4R6JS95)
  5-carboxyamino-1-(5-phospho-D-ribosyl)imidazole + H(+) = 5-amino-1-(5-phospho-D-ribosyl)imidazole-4-carboxylate [RHEA:13193]

Sub-pathway: 5-amino-1-(5-phospho-D-ribosyl)imidazole-4-carboxamide from 5-amino-1-(5-phospho-D-ribosyl)imidazole-4-carboxylate
Step 1 of 2: phosphoribosylaminoimidazolesuccinocarboxamide synthase (EC 6.3.2.6). Genes: purC (C8E87_3437, A0A4R6JTA4)
  5-amino-1-(5-phospho-D-ribosyl)imidazole-4-carboxylate + L-aspartate + ATP = (2S)-2-[5-amino-1-(5-phospho-beta-D-ribosyl)imidazole-4-carboxamido]succinate + ADP + phosphate + 2 H(+) [RHEA:22628]
Step 2 of 2: adenylosuccinate lyase (EC 4.3.2.2). Genes: C8E87_3031 (A0A4R6JVZ2)
  N(6)-(1,2-dicarboxyethyl)-AMP = fumarate + AMP [RHEA:16853]
  (2S)-2-[5-amino-1-(5-phospho-beta-D-ribosyl)imidazole-4-carboxamido]succinate = 5-amino-1-(5-phospho-beta-D-ribosyl)imidazole-4-carboxamide + fumarate [RHEA:23920]

Sub-pathway: formate from 10-formyl-5,6,7,8-tetrahydrofolate
Step 1 of 1: formyltetrahydrofolate deformylase (EC 3.5.1.10). Genes: purU (C8E87_5793, A0A4R6JYV4)
  (6R)-10-formyltetrahydrofolate + H2O = (6S)-5,6,7,8-tetrahydrofolate + formate + H(+) [RHEA:19833]

Pathway: IMP biosynthesis via de novo pathway (purine metabolism) in Paractinoplanes brasiliensis.
